A KEGG organism pathway
Organism: Candidatus Southlakia epibionticum (Prokaryotes > Bacteria > Bacteria incertae sedis > Southlakia)
Genes are placed on KEGG's reference pathway by orthology. The organism may not use every step.
Only part of this genome's gene assignments is listed here.

[Reactions]
- Dhurrin => (S)-4-Hydroxymandelonitrile. Dhurrin + H2O <=> (S)-4-Hydroxymandelonitrile + beta-D-Glucose (R10035, EC 3.2.1.21). Catalysed by beta-glucosidase: SEML1_0266.
- Glycine <=> L-Serine. 5,10-Methylenetetrahydrofolate + Glycine + H2O <=> Tetrahydrofolate + L-Serine (R00945, EC 2.1.2.1). Catalysed by glycine hydroxymethyltransferase: SEML1_0688.
- Prunasin => Mandelonitrile. Prunasin + H2O <=> Mandelonitrile + D-Glucose (R02558, EC 3.2.1.21). Catalysed by beta-glucosidase: SEML1_0266.
- Amygdalin => Prunasin. Prunasin + D-Glucose <=> Amygdalin + H2O (R02985, EC 3.2.1.21). Catalysed by beta-glucosidase: SEML1_0266.
- Lotaustralin => (2R)-2-Hydroxy-2-methylbutanenitrile. Lotaustralin + H2O <=> (2R)-2-Hydroxy-2-methylbutanenitrile + beta-D-Glucose (R10039, EC 3.2.1.21). Catalysed by beta-glucosidase: SEML1_0266.
- Linamarin => Acetone cyanohydrin. Linamarin + H2O <=> Acetone cyanohydrin + beta-D-Glucose (R10040, EC 3.2.1.21). Catalysed by beta-glucosidase: SEML1_0266.

Name of this pathway: Cyanoamino acid metabolism - Candidatus Southlakia epibionticum
KEGG pathway sepb00460
Class: Metabolism > Metabolism of other amino acids
